Siroheme biosynthesis in Clostridium saccharoperbutylacetonicum N1-4(HMT)

Class: Porphyrin-containing compound metabolism. Proteins placed by automatic annotation (unreviewed entries).

Other members. Genes: sirC (Cspa_c14900, M1LQX1)
